Pinobanksin biosynthesis

Organism: Selaginella moellendorffii
Source: Plant Reactome R-SMO-1119513; GO: flavonoid biosynthetic process (GO:0009813)

Inferred computationally, by protein orthology, from the curated rice pathway; names of forms and residue numbers follow that pathway's proteins.

Part of: Secondary metabolism

Steps:

Step 1: malonyl-CoA+(E)-cinnamoyl-CoA->pinocembrin chalcone+coenzyme A+CO2
3 Mal-CoA + (E)-cinnamoyl-CoA → pinocembrin chalcone + 3 CO2 + 4 CoA-SH
Location: cytosol
Enzyme or catalyst: Homologues of chalcone synthase (LOC_OS11G32650.1), acyltransferase activity (EC 2.3)
Where:
  Mal-CoA = malonyl-CoA(5-)
  CoA-SH = coenzyme A(4-)
  Homologues of chalcone synthase (LOC_OS11G32650.1) = any of LOC9660851, LOC9662494, SELMODRAFT_230794, LOC9659679, LOC9660514, LOC9638798

Members (6): LOC9638798, LOC9659679, LOC9660514, LOC9660851, LOC9662494, SELMODRAFT_230794